# Protein biosynthesis > ribosome biogenesis > large ribosomal subunit (LSU) > LSU proteome > component RPL36

Organism: Marchantia polymorpha
Source: MapMan bin assignment (PLAZA 5.0)

Genes assigned to this bin (1):
- Mapoly0005s0062

Identifier: 17.1.2.1.37
Parent bin: Protein biosynthesis > ribosome biogenesis > large ribosomal subunit (LSU) > LSU proteome
